# Secondary metabolism > terpenoids > mevalonate pathway > 3-hydroxy-3-methylglutaryl-CoA synthase

Organism: Secale cereale
Source: MapMan bin assignment (PLAZA 5.0)

Genes assigned to this bin (4):
- GWHGASIY030087
- GWHGASIY030183
- GWHGASIY039063
- GWHGASIY043649

Identifier: 9.1.1.2
Parent bin: Secondary metabolism > terpenoids > mevalonate pathway
